Regulon: GRMZM2G047370 targets
Species: Zea mays
Database: PlantRegMap
Family: Trihelix
Method: promoter scan with the factor's binding motif, no further support

Genes with the motif in their promoter (169):
AC177908.3_FG002, AC190832.2_FG003, AC191686.3_FG002, AC191748.3_FG001, AC194478.3_FG005, AC199843.4_FG007, AC210023.3_FG014, AC210596.3_FG003, AC214168.3_FG001, GRMZM2G003520, GRMZM2G004715, GRMZM2G004858, GRMZM2G006252, GRMZM2G006293, GRMZM2G006366, GRMZM2G007300, GRMZM2G008607, GRMZM2G009197, GRMZM2G009214, GRMZM2G010924, GRMZM2G011631, GRMZM2G011743, GRMZM2G015011, GRMZM2G017532, GRMZM2G018992,
GRMZM2G019280, GRMZM2G020742, GRMZM2G022311, GRMZM2G024196, GRMZM2G030727, GRMZM2G031404, GRMZM2G035599, GRMZM2G039630, GRMZM2G043884, GRMZM2G044343, GRMZM2G046359, GRMZM2G048294, GRMZM2G049281, GRMZM2G050262, GRMZM2G055936, GRMZM2G056772, GRMZM2G057056, GRMZM2G057717, GRMZM2G059538, GRMZM2G059845, GRMZM2G060974, GRMZM2G061609, GRMZM2G062084, GRMZM2G064518, GRMZM2G064710,
GRMZM2G067514, GRMZM2G069126, GRMZM2G070603, GRMZM2G070780, GRMZM2G071052, GRMZM2G071208, GRMZM2G077708, GRMZM2G079613, GRMZM2G081536, GRMZM2G082520, GRMZM2G083243, GRMZM2G083847, GRMZM2G084513, GRMZM2G085646, GRMZM2G085948, GRMZM2G089396, GRMZM2G091635, GRMZM2G092165, GRMZM2G093070, GRMZM2G093316, GRMZM2G095611, GRMZM2G095921, GRMZM2G099547, GRMZM2G100898, GRMZM2G103050,
GRMZM2G105466, GRMZM2G114471, GRMZM2G114667, GRMZM2G119691, GRMZM2G120740, GRMZM2G122708, GRMZM2G127123, GRMZM2G127350, GRMZM2G131391, GRMZM2G134886, GRMZM2G136158, GRMZM2G138220, GRMZM2G140763, GRMZM2G144602, GRMZM2G147475, GRMZM2G149201, GRMZM2G151237, GRMZM2G154045, GRMZM2G155422, GRMZM2G158407, GRMZM2G159316, GRMZM2G160224, GRMZM2G163242, GRMZM2G166452, GRMZM2G166692,
GRMZM2G169020, GRMZM2G169931, GRMZM2G174441, GRMZM2G177001, GRMZM2G177026, GRMZM2G178102, GRMZM2G178795, GRMZM2G179432, GRMZM2G305196, GRMZM2G305211, GRMZM2G324669, GRMZM2G329306, GRMZM2G329885, GRMZM2G330575, GRMZM2G335601, GRMZM2G336865, GRMZM2G338721, GRMZM2G345776, GRMZM2G350210, GRMZM2G352708, GRMZM2G368486, GRMZM2G375782, GRMZM2G377847, GRMZM2G385186, GRMZM2G398326,
GRMZM2G399778, GRMZM2G400092, GRMZM2G402239, GRMZM2G410352, GRMZM2G420732, GRMZM2G430942, GRMZM2G439860, GRMZM2G441748, GRMZM2G444383, GRMZM2G446350, GRMZM2G457534, GRMZM2G495846, GRMZM2G513713, GRMZM2G514812, GRMZM2G537118, GRMZM2G542990, GRMZM2G553687, GRMZM2G700049, GRMZM2G700210, GRMZM2G700386, GRMZM2G700828, GRMZM2G701011, GRMZM2G701711, GRMZM2G702113, GRMZM2G702283,
GRMZM2G703257, GRMZM2G703559, GRMZM5G806630, GRMZM5G812371, GRMZM5G833066, GRMZM5G834874, GRMZM5G844912, GRMZM5G845601, GRMZM5G847466, GRMZM5G856777, GRMZM5G862109, GRMZM5G870932, GRMZM5G871336, GRMZM5G880268, GRMZM5G881253, GRMZM5G883043, GRMZM5G884722, GRMZM5G895400, GRMZM6G457296
